Organism: Solanum tuberosum
Source: MapMan bin assignment (Mercator4 v7, UniTato)

Genes assigned to this bin (1):
- Soltu.DM.09G031810

MapMan bin: 15 > 1 > 3 > 3 > 2
Identifier: 15.1.3.3.2
Parent bin: RNA processing > spliceosome-mediated pre-mRNA splicing > spliceosome assembly > SMN snRNP assembly complex
